Organism: Trifolium pratense
Source: RedcloverCyc enzyme list, placed on PMN pathways by enzyme name (computationally predicted pathway/genome database)

Steps:
1. D-ribose 5-phosphate + ATP => H+ + 5-phospho-α-D-ribose 1-diphosphate + AMP (EC 2.7.6.1)
   enzyme: ribose-phosphate diphosphokinase, encoded by TP57577_TGAC_V2_GENE16758, TP57577_TGAC_V2_GENE17378, TP57577_TGAC_V2_GENE36763, TP57577_TGAC_V2_GENE19200, TP57577_TGAC_V2_GENE38744

Genes (5): TP57577_TGAC_V2_GENE16758, TP57577_TGAC_V2_GENE17378, TP57577_TGAC_V2_GENE36763, TP57577_TGAC_V2_GENE19200, TP57577_TGAC_V2_GENE38744

This is the pathway PRPP biosynthesis

Identifier: PWY0-662
Synonyms: 5-phosphoribosyl 1-pyrophosphate biosynthesis
Pathway class: Sugar Phosphate Biosynthesis
Linked pathways: D-ribose 5-phosphate -> pentose phosphate pathway (non-oxidative branch) -> ribose phosphorylation
Evidence in the reference record: experimental

Summary (from the reference record of this pathway):
General background: Phosphoribosyl-α-1-diphosphate (PRPP) is the starting point for the de novo biosynthesis of purines (see DENOVOPURINE3-PWY, superpathway of purine nucleotides de novo biosynthesis I) and histidine biosynthesis and is the phosphoribosyl donor involved in the biosynthesis and salvage of pyrimidines (see UMP biosynthesis, pyrimidine salvage pathway) and tryptophan biosynthesis. Therefore PRPP synthases catalyzing PRPP are believed to be essential for all free living organisms [PMID 15820655]. PRPP may be synthesized from ribose 5-phosphate by PRPP synthase or, alternately, by the enzymes phosphopentomutase, ribose 1-phosphokinase (putative), and ribose 1,5-bisphosphokinase as shown in E. coli [PMID 12700258]. About the pathway: The PRPP synthases catalyzing the formation of PRPP from ribose 5-phosphate (RPP) can be divided into two classes. Class 1 comprises the 'classical' PRPP synthases requiring inorganic phosphate (Pi) for maximal activity. Class 2 is a recently discovered novel group of PRPP synthases which do not need Pi for activity, exhibit a low specificity for diphosphoryl donors and lack allosteric regulation [PMID 11278632] [PMID 11604537]. The genes encoding four isoforms of 5-phospho-D-ribosyl alpha-1-diphosphate synthase, i.e. PRPP synthases 1 to 4 have been identified in Arabidopsis thaliana and partially characterized. PRPP synthases 1 and 2 belong to the classic class I and reach maximal activity only when provided with Pi whereas PRPP synthases 3 and 4 were independent of Pi for activity [PMID 10082968]. The occurrence of those two classes of PRPP synthases in plants has been discussed as a functional redundancy that may support the PRPP formation over a wide range and more independent of intracellular Pi concentrations.
